One subsystem of 2817477.3 (emmamglass/ProbioticsAndWomensHealth), a genome-scale metabolic model of Bacillus paramobilis: 10 reactions and 23 genes.
The model file names no subsystems; reactions are grouped by the subsystem or pathway that their identifiers have in BiGG, VMH, KEGG or MetaCyc, so a group may be only a fragment of its pathway.
Gene identifiers with a prefix, such as bca:BCE_4975, appear to be sequence matches in KEGG and can belong to other species.

- 6-Methylmercaptopurine + PRPP <=> 6-Methylthioinosine-5'-monophosphate + PPi + H+ in the cytosol. 6-Methylthiopurine 5'-Monophosphate Ribonucleotide:Diphosphate Phospho-D-Ribosyltransferase (EC 2.4.2.8), encoded by bca:BCE_4975 or ban:BA_0063.
- Mercaptopurine + PRPP <=> 6-Thioinosine 5'-monophosphate + PPi + H+ in the cytosol. 6-Thioinosine 5'-Monophosphate:Diphosphate Phospho-D-Ribosyltransferase (EC 2.4.2.8), encoded by bca:BCE_4975 or ban:BA_0063.
- H2O + NAD + 6-Thioinosine 5'-monophosphate <=> 6-Thioxanthine 5'-monophosphate + NADH + H+ in the cytosol. 6-thioinosine 5'-monophosphate:NAD+ oxidoreductase (EC 1.1.1.205), encoded by mig:Metig_1011 or pth:PTH_0801 or bwd:CT694_00065.
- H2O + ATP + L-Glutamine + 6-Thioxanthine 5'-monophosphate <=> 6-Thioguanosine monophosphate + PPi + AMP + L-Glutamate + 3 H+ in the cytosol. 6-Thioxanthine 5'-Monophosphate:L-Glutamine Amido-Ligase (Amp-Forming) (EC 6.3.5.2), encoded by lsz:JCM16776_0247 or btm:MC28_4957 or eas:Entas_2907.
- Thioguanine + PRPP <=> 6-Thioguanosine monophosphate + PPi + H+ in the cytosol. 6-Thioguanosine Monophosphate:Diphosphate Phospho-D-Ribosyltransferase (EC 2.4.2.8), encoded by bca:BCE_4975 or ban:BA_0063.
- 5-Fluorouridine + ATP <=> 5-Fluorouridine monophosphate + ADP + H+ in the cytosol. ATP:5-fluorouridine 5'-phosphotransferase (EC 2.7.1.48), encoded by bti:BTG_03455 or btf:YBT020_15215 or bwd:CT694_23525 or bwd:CT694_16060 or dva:DAD186_15460 or bti:BTG_06975 or bcx:BCA_3232.
- Floxuridine + ATP <=> 5-Fluorodeoxyuridine monophosphate + ADP + H+ in the cytosol. ATP:5-fluorodeoxyuridine 5'-phosphotransferase (EC 2.7.1.21), encoded by bsaf:BSL056_09295 or bwe:BcerKBAB4_5128.
- 5'-Deoxy-5-fluorocytidine + H2O + H+ <=> Doxifluridine + NH3 in the cytosol. 5'-deoxy-5-fluorocytidine aminohydrolase (EC 3.5.4.5), encoded by bwd:CT694_15210 or btf:YBT020_09870 or ban:BA_4525 or bwd:CT694_18230.
- Acetylhydrazine + Acetyl-CoA => Diacetylhydrazine + CoA in the cytosol. acetyl-CoA:acetylhydrazine N-acetyltransferase (EC 2.3.1.5), encoded by lpak:GDS87_20435 or mhib:MHIB_33190.
- Isoniazid + Acetyl-CoA => N-Acetylisoniazid + CoA in the cytosol. acetyl-CoA: isoniazid N-acetyltransferase (EC 2.3.1.5), encoded by lpak:GDS87_20435 or mhib:MHIB_33190.

Subsystem: Drug metabolism - other enzymes